Organism: Pedobacter nyackensis. Proteins placed by automatic annotation (unreviewed entries).

Sub-pathway: L-homocysteine from O-succinyl-L-homoserine
Step 1 of 1. Genes: metZ (SAMN04488101_101523, A0A1W2AE43)
  O-succinyl-L-homoserine + hydrogen sulfide = L-homocysteine + succinate [RHEA:27826]

Sub-pathway: L-homoserine from L-aspartate
Step 1 of 3: aspartate kinase (EC 2.7.2.4). Genes: SAMN04488101_104108 (A0A1W2CQB4), SAMN04488101_113136 (A0A1W2ELT1)
  L-aspartate + ATP = 4-phospho-L-aspartate + ADP [RHEA:23776]
Step 1 of 3: aspartate kinase (EC 2.7.2.4); homoserine dehydrogenase (EC 1.1.1.3). Genes: SAMN04488101_103144 (A0A1W2C5I2)
  L-aspartate + ATP = 4-phospho-L-aspartate + ADP [RHEA:23776]
  L-homoserine + NAD(+) = L-aspartate 4-semialdehyde + NADH + H(+) [RHEA:15757]
  L-homoserine + NADP(+) = L-aspartate 4-semialdehyde + NADPH + H(+) [RHEA:15761]
Step 2 of 3: aspartate-semialdehyde dehydrogenase (EC 1.2.1.11). Genes: asd (SAMN04488101_103282, A0A1W2CBH6)
  L-aspartate 4-semialdehyde + phosphate + NADP(+) = 4-phospho-L-aspartate + NADPH + H(+) [RHEA:24284]
Step 3 of 3: homoserine dehydrogenase (EC 1.1.1.3). Genes: SAMN04488101_108107 (A0A1W2DTZ1)
  L-homoserine + NADP(+) = L-aspartate 4-semialdehyde + NADPH + H(+) [RHEA:15761]

Sub-pathway: L-methionine from L-homocysteine (MetE route)
Step 1 of 1: 5-methyltetrahydropteroyltriglutamate--homocysteine S-methyltransferase (EC 2.1.1.14). Genes: metE (SAMN04488101_11527, A0A1W2ERN5)
  5-methyltetrahydropteroyltri-L-glutamate + L-homocysteine = tetrahydropteroyltri-L-glutamate + L-methionine [RHEA:21196]

Sub-pathway: L-methionine from L-homocysteine (MetH route)
Step 1 of 1: methionine synthase (EC 2.1.1.13). Genes: SAMN04488101_103149 (A0A1W2C5X2)
  (6S)-5-methyl-5,6,7,8-tetrahydrofolate + L-homocysteine = (6S)-5,6,7,8-tetrahydrofolate + L-methionine [RHEA:11172]

Sub-pathway: O-acetyl-L-homoserine from L-homoserine
Step 1 of 1: homoserine O-acetyltransferase (EC 2.3.1.31). Genes: metXA (SAMN04488101_108106, A0A1W2DV69)
  L-homoserine + acetyl-CoA = O-acetyl-L-homoserine + CoA [RHEA:13701]

Pathway: L-methionine biosynthesis via de novo pathway (amino-acid biosynthesis) in Pedobacter nyackensis.
